Organism: Hordeum vulgare
Source: PlantRegMap
Method: promoter scan with the factor's binding motif, no further support

Genes with the motif in their promoter (337):
MLOC_33565, MLOC_73983, MLOC_11708, MLOC_47469, MLOC_55586, MLOC_34935, MLOC_48036, MLOC_70111, MLOC_6738, MLOC_60887, MLOC_62897, MLOC_60933, MLOC_66019, MLOC_32859, MLOC_71043, MLOC_66080, MLOC_63588, MLOC_56682, MLOC_34191, MLOC_67523, MLOC_70520, MLOC_289, MLOC_43017, MLOC_11337, MLOC_14105,
MLOC_66006, MLOC_38921, MLOC_5505, MLOC_10898, MLOC_66382, MLOC_39486, MLOC_17499, MLOC_19119, MLOC_22316, MLOC_71616, MLOC_70805, MLOC_76038, MLOC_74565, MLOC_69349, MLOC_26912, MLOC_194, MLOC_71446, MLOC_56533, MLOC_11536, MLOC_79632, MLOC_80830, MLOC_53296, MLOC_59151, MLOC_45667, MLOC_64968,
MLOC_14045, MLOC_34332, MLOC_56749, MLOC_56336, MLOC_14235, MLOC_62657, MLOC_59728, MLOC_59302, MLOC_49356, MLOC_59731, MLOC_36615, MLOC_52405, MLOC_15537, MLOC_22824, MLOC_35043, MLOC_16248, MLOC_73052, MLOC_49645, MLOC_14656, MLOC_37779, MLOC_66477, MLOC_44613, MLOC_7930, MLOC_69733, MLOC_55591,
MLOC_18027, MLOC_52775, MLOC_53930, MLOC_56737, MLOC_60659, MLOC_79112, MLOC_6391, MLOC_15776, MLOC_5080, MLOC_72967, MLOC_16669, MLOC_65327, MLOC_68000, MLOC_7731, MLOC_21885, MLOC_10186, MLOC_68759, MLOC_12946, MLOC_74153, MLOC_15070, MLOC_3926, MLOC_80445, MLOC_74019, MLOC_58430, MLOC_63402,
MLOC_71857, MLOC_40529, MLOC_21010, MLOC_20838, MLOC_71335, MLOC_70775, MLOC_5666, MLOC_63939, MLOC_11985, MLOC_62389, MLOC_36488, MLOC_71958, MLOC_70988, MLOC_25585, MLOC_55306, MLOC_64318, MLOC_72801, MLOC_68593, MLOC_65277, MLOC_61146, MLOC_54778, MLOC_57560, MLOC_34622, MLOC_50914, MLOC_80009,
MLOC_44478, MLOC_55423, MLOC_15154, MLOC_37712, MLOC_79153, MLOC_34619, MLOC_55886, MLOC_68388, MLOC_8669, MLOC_18410, MLOC_42244, MLOC_59941, MLOC_70279, MLOC_24198, MLOC_65550, MLOC_71039, MLOC_16785, MLOC_14001, MLOC_37567, MLOC_21379, MLOC_52930, MLOC_4526, MLOC_1411, MLOC_65860, MLOC_29045,
MLOC_74528, MLOC_42872, MLOC_51183, MLOC_4008, MLOC_64714, MLOC_22626, MLOC_12394, MLOC_60926, MLOC_59764, MLOC_62571, MLOC_53685, MLOC_36385, MLOC_64235, MLOC_17037, MLOC_61023, MLOC_57721, MLOC_27518, MLOC_36375, MLOC_67060, MLOC_76747, MLOC_7595, MLOC_69251, MLOC_68832, MLOC_59439, MLOC_57124,
MLOC_35750, MLOC_77700, MLOC_15214, MLOC_12244, MLOC_72627, MLOC_51923, MLOC_5656, MLOC_69255, MLOC_61338, MLOC_74098, MLOC_50885, MLOC_60975, MLOC_19824, MLOC_72499, MLOC_67061, MLOC_17342, MLOC_5597, MLOC_77941, MLOC_58279, MLOC_53721, MLOC_10200, MLOC_20047, MLOC_71104, MLOC_15515, MLOC_58228,
MLOC_35344, MLOC_70886, MLOC_51057, MLOC_73251, MLOC_50944, MLOC_75411, MLOC_75429, MLOC_60930, MLOC_66056, MLOC_6687, MLOC_64556, MLOC_72429, MLOC_37693, MLOC_55967, MLOC_71181, MLOC_47482, MLOC_61601, MLOC_18267, MLOC_6041, MLOC_68298, MLOC_56761, MLOC_82073, MLOC_23906, MLOC_54582, MLOC_21488,
MLOC_67931, MLOC_58932, MLOC_13831, MLOC_71677, MLOC_72586, MLOC_77208, MLOC_52613, MLOC_4371, MLOC_71538, MLOC_72920, MLOC_62705, MLOC_76700, MLOC_36612, MLOC_73241, MLOC_62712, MLOC_9315, MLOC_59959, MLOC_60251, MLOC_6125, MLOC_65911, MLOC_40902, MLOC_55324, MLOC_69454, MLOC_30826, MLOC_63554,
MLOC_4991, MLOC_34798, MLOC_22325, MLOC_48496, MLOC_72858, MLOC_57149, MLOC_446, MLOC_58115, MLOC_13299, MLOC_29808, MLOC_67880, MLOC_29828, MLOC_35075, MLOC_56415, MLOC_50503, MLOC_38256, MLOC_14280, MLOC_18360, MLOC_35049, MLOC_7153, MLOC_52401, MLOC_53526, MLOC_47103, MLOC_74495, MLOC_69710,
MLOC_52308, MLOC_65526, MLOC_56183, MLOC_6508, MLOC_52435, MLOC_68022, MLOC_14782, MLOC_33909, MLOC_65640, MLOC_57263, MLOC_1996, MLOC_67740, MLOC_16455, MLOC_34862, MLOC_76560, MLOC_62099, MLOC_1306, MLOC_36574, MLOC_62725, MLOC_7419, MLOC_79001, MLOC_18927, MLOC_56601, MLOC_60834, MLOC_39819,
MLOC_62649, MLOC_11306, MLOC_35104, MLOC_38244, MLOC_46360, MLOC_51656, MLOC_71545, MLOC_14036, MLOC_81027, MLOC_16, MLOC_12066, MLOC_54930, MLOC_50248, MLOC_10915, MLOC_6525, MLOC_77452, MLOC_13898, MLOC_49609, MLOC_67313, MLOC_54747, MLOC_73623, MLOC_50219, MLOC_63698, MLOC_73931, MLOC_33510,
MLOC_69248, MLOC_12729, MLOC_68002, MLOC_37719, MLOC_12011, MLOC_64939, MLOC_61472, MLOC_62569, MLOC_43207, MLOC_34572, MLOC_37514, MLOC_38289

Regulon: MLOC_52112 targets
